A KEGG organism pathway
Organism: Owenweeksia hongkongensis (Prokaryotes > Bacteria > Bacteroidota > Owenweeksia)
Derived from the reference map by orthology, which does not show that the pathway is active here.

[Reactions]
- UDP-N-acetyl-alpha-D-glucosamine => UDP-N-acetyl-3-(1-carboxyvinyl)-D-glucosamine. Phosphoenolpyruvate + UDP-N-acetyl-alpha-D-glucosamine <=> UDP-N-acetyl-3-(1-carboxyvinyl)-D-glucosamine + Orthophosphate (R00660, EC 2.5.1.7). Catalysed by UDP-N-acetylglucosamine 1-carboxyvinyltransferase: Oweho_3050.
- UDP-N-acetyl-3-(1-carboxyvinyl)-D-glucosamine => UDP-N-acetylmuramate. UDP-N-acetylmuramate + NAD+ <=> UDP-N-acetyl-3-(1-carboxyvinyl)-D-glucosamine + NADH + H+ (R03191, EC 1.3.1.98). Catalysed by UDP-N-acetylmuramate dehydrogenase: Oweho_1039.
- UDP-N-acetylmuramate => UDP-N-acetylmuramoyl-L-alanine. ATP + UDP-N-acetylmuramate + L-Alanine <=> ADP + Orthophosphate + UDP-N-acetylmuramoyl-L-alanine (R03193, EC 6.3.2.8). Catalysed by UDP-N-acetylmuramate--alanine ligase: Oweho_2823.
- UDP-N-acetylmuramoyl-L-alanine => UDP-N-acetylmuramoyl-L-alanyl-D-glutamate. ATP + UDP-N-acetylmuramoyl-L-alanine + D-Glutamate <=> ADP + Orthophosphate + UDP-N-acetylmuramoyl-L-alanyl-D-glutamate (R02783, EC 6.3.2.9). Catalysed by UDP-N-acetylmuramoylalanine--D-glutamate ligase: Oweho_2826.
- UDP-N-acetylmuramoyl-L-alanyl-gamma-D-glutamyl-L-lysine + D-Alanyl-D-alanine => UDPMurNAc(oyl-L-Ala-D-gamma-Glu-L-Lys-D-Ala-D-Ala). ATP + UDP-N-acetylmuramoyl-L-alanyl-gamma-D-glutamyl-L-lysine + D-Alanyl-D-alanine <=> ADP + Orthophosphate + UDPMurNAc(oyl-L-Ala-D-gamma-Glu-L-Lys-D-Ala-D-Ala) (R04573, EC 6.3.2.10). Catalysed by Alr-MurF fusion protein: Oweho_1954; UDP-N-acetylmuramoyl-tripeptide--D-alanyl-D-alanine ligase: Oweho_1771.
- UDPMurNAc(oyl-L-Ala-D-gamma-Glu-L-Lys-D-Ala-D-Ala) + di-trans,poly-cis-Undecaprenyl phosphate => MurAc(oyl-L-Ala-D-gamma-Glu-L-Lys-D-Ala-D-Ala)-diphospho-undecaprenol. UDPMurNAc(oyl-L-Ala-D-gamma-Glu-L-Lys-D-Ala-D-Ala) + di-trans,poly-cis-Undecaprenyl phosphate <=> UMP + MurAc(oyl-L-Ala-D-gamma-Glu-L-Lys-D-Ala-D-Ala)-diphospho-undecaprenol (R05629, EC 2.7.8.13). Catalysed by phospho-N-acetylmuramoyl-pentapeptide-transferase: Oweho_2827.
- MurAc(oyl-L-Ala-D-gamma-Glu-L-Lys-D-Ala-D-Ala)-diphospho-undecaprenol => Undecaprenyl-diphospho-N-acetylmuramoyl-(N-acetylglucosamine)-L-alanyl-gamma-D-glutamyl-L-lysyl-D-alanyl-D-alanine. MurAc(oyl-L-Ala-D-gamma-Glu-L-Lys-D-Ala-D-Ala)-diphospho-undecaprenol + UDP-N-acetyl-alpha-D-glucosamine <=> Undecaprenyl-diphospho-N-acetylmuramoyl-(N-acetylglucosamine)-L-alanyl-gamma-D-glutamyl-L-lysyl-D-alanyl-D-alanine + UDP (R05662, EC 2.4.1.227). Catalysed by UDP-N-acetylglucosamine--N-acetylmuramyl-(pentapeptide) pyrophosphoryl-undecaprenol N-acetylglucosamine transferase: Oweho_2824.
- UDP-N-acetylmuramoyl-L-alanyl-D-glutamate => UDP-N-acetylmuramoyl-L-alanyl-gamma-D-glutamyl-meso-2,6-diaminopimelate. ATP + UDP-N-acetylmuramoyl-L-alanyl-D-glutamate + meso-2,6-Diaminoheptanedioate <=> ADP + Orthophosphate + UDP-N-acetylmuramoyl-L-alanyl-gamma-D-glutamyl-meso-2,6-diaminopimelate (R02788, EC 6.3.2.13). Catalysed by UDP-N-acetylmuramoyl-L-alanyl-D-glutamate--2,6-diaminopimelate ligase: Oweho_2828.
- UDP-N-acetylmuramoyl-L-alanyl-gamma-D-glutamyl-meso-2,6-diaminopimelate + D-Alanyl-D-alanine => UDP-N-acetylmuramoyl-L-alanyl-D-glutamyl-6-carboxy-L-lysyl-D-alanyl-D-alanine. ATP + UDP-N-acetylmuramoyl-L-alanyl-gamma-D-glutamyl-meso-2,6-diaminopimelate + D-Alanyl-D-alanine <=> ADP + Orthophosphate + UDP-N-acetylmuramoyl-L-alanyl-D-glutamyl-6-carboxy-L-lysyl-D-alanyl-D-alanine (R04617, EC 6.3.2.10). Catalysed by Alr-MurF fusion protein: Oweho_1954; UDP-N-acetylmuramoyl-tripeptide--D-alanyl-D-alanine ligase: Oweho_1771.
- UDP-N-acetylmuramoyl-L-alanyl-D-glutamyl-6-carboxy-L-lysyl-D-alanyl-D-alanine + di-trans,poly-cis-Undecaprenyl phosphate => Undecaprenyl-diphospho-N-acetylmuramoyl-L-alanyl-D-glutamyl-meso-2,6-diaminopimeloyl-D-alanyl-D-alanine. UDP-N-acetylmuramoyl-L-alanyl-D-glutamyl-6-carboxy-L-lysyl-D-alanyl-D-alanine + di-trans,poly-cis-Undecaprenyl phosphate <=> UMP + Undecaprenyl-diphospho-N-acetylmuramoyl-L-alanyl-D-glutamyl-meso-2,6-diaminopimeloyl-D-alanyl-D-alanine (R05630, EC 2.7.8.13). Catalysed by phospho-N-acetylmuramoyl-pentapeptide-transferase: Oweho_2827.
- Undecaprenyl-diphospho-N-acetylmuramoyl-L-alanyl-D-glutamyl-meso-2,6-diaminopimeloyl-D-alanyl-D-alanine => Undecaprenyl-diphospho-N-acetylmuramoyl-(N-acetylglucosamine)-L-alanyl-D-glutamyl-meso-2,6-diaminopimeloyl-D-alanyl-D-alanine. Undecaprenyl-diphospho-N-acetylmuramoyl-L-alanyl-D-glutamyl-meso-2,6-diaminopimeloyl-D-alanyl-D-alanine + UDP-N-acetyl-alpha-D-glucosamine <=> Undecaprenyl-diphospho-N-acetylmuramoyl-(N-acetylglucosamine)-L-alanyl-D-glutamyl-meso-2,6-diaminopimeloyl-D-alanyl-D-alanine + UDP (R05032, EC 2.4.1.227). Catalysed by UDP-N-acetylglucosamine--N-acetylmuramyl-(pentapeptide) pyrophosphoryl-undecaprenol N-acetylglucosamine transferase: Oweho_2824.
- UDP-N-acetyl-3-(1-carboxyvinyl)-D-glucosamine => UDP-N-acetylmuramate. UDP-N-acetylmuramate + NADP+ <=> UDP-N-acetyl-3-(1-carboxyvinyl)-D-glucosamine + NADPH + H+ (R03192, EC 1.3.1.98). Catalysed by UDP-N-acetylmuramate dehydrogenase: Oweho_1039.
- D-Alanine <=> D-Alanyl-D-alanine. ATP + 2 D-Alanine <=> ADP + Orthophosphate + D-Alanyl-D-alanine (R01150, EC 6.3.2.4). Catalysed by D-alanine-D-alanine ligase: Oweho_1559.
- trans,trans-Farnesyl diphosphate => di-trans,poly-cis-Undecaprenyl diphosphate. trans,trans-Farnesyl diphosphate + 8 Isopentenyl diphosphate <=> di-trans,poly-cis-Undecaprenyl diphosphate + 8 Diphosphate (R06447, EC 2.5.1.31). Catalysed by undecaprenyl diphosphate synthase: Oweho_2774.
- di-trans,poly-cis-Undecaprenyl diphosphate => di-trans,poly-cis-Undecaprenyl phosphate. di-trans,poly-cis-Undecaprenyl diphosphate + H2O <=> di-trans,poly-cis-Undecaprenyl phosphate + Orthophosphate (R05627, EC 3.6.1.27). Catalysed by undecaprenyl-diphosphatase: Oweho_1944; undecaprenyl-diphosphatase: Oweho_3550.

[Other genes on the map]
- Oweho_1274: membrane carboxypeptidase/penicillin-binding protein [K05366; EC 2.4.99.28, 3.4.16.4]
- Oweho_2448: membrane carboxypeptidase/penicillin-binding protein [K05366; EC 2.4.99.28, 3.4.16.4]
- Oweho_2825: bacterial cell division membrane protein [K03588; EC 2.4.99.28]
- Oweho_0087: rod shape-determining protein RodA [K05837; EC 2.4.99.28]
- Oweho_0088: penicillin-binding protein 2 [K05515; EC 3.4.16.4]
- Oweho_2829: cell division protein FtsI/penicillin-binding protein 2 [K03587; EC 3.4.16.4]

The pathway described above: Peptidoglycan biosynthesis - Owenweeksia hongkongensis
KEGG pathway oho00550
Class: Metabolism > Glycan biosynthesis and metabolism
